MapMan bin: External stimuli response > biotic stress > systemic acquired resistance (SAR) > pipecolic acid biosynthesis > ALD1 aminotransferase
Species: Arabidopsis thaliana
Database: MapMan bin assignment (Mercator4 X4, Ensembl Plants 39)
Identifier: 26.6.4.3.1
Parent bin: External stimuli response > biotic stress > systemic acquired resistance (SAR) > pipecolic acid biosynthesis

Genes assigned to this bin (1):
- ALD1 (AGD2-like defense response protein 1)
